MapMan bin: Protein translocation > mitochondrion > inner mitochondrion membrane TIM translocation system
Species: Digitaria exilis
Database: MapMan bin assignment (PLAZA 5.0)
Identifier: 23.2.3
Parent bin: Protein translocation > mitochondrion
Child terms with annotated genes: Protein translocation > mitochondrion > inner mitochondrion membrane TIM translocation system > component Pam16 (4); Protein translocation > mitochondrion > inner mitochondrion membrane TIM translocation system > component Pam18 (4); Protein translocation > mitochondrion > inner mitochondrion membrane TIM translocation system > component Tim44 (4); Protein translocation > mitochondrion > inner mitochondrion membrane TIM translocation system > component Tim17 (8); Protein translocation > mitochondrion > inner mitochondrion membrane TIM translocation system > component Tim23 (2); Protein translocation > mitochondrion > inner mitochondrion membrane TIM translocation system > component Tim21 (2); Protein translocation > mitochondrion > inner mitochondrion membrane TIM translocation system > phosphatase component Tim50 (3); Protein translocation > mitochondrion > inner mitochondrion membrane TIM translocation system > component B14-7 (4)

Protein translocation > mitochondrion > inner mitochondrion membrane TIM translocation system > component Pam16 (4):
- Dexi5A01G0039550
- Dexi5B01G0039220
- Dexi9A01G0020430
- Dexi9B01G0019970

Protein translocation > mitochondrion > inner mitochondrion membrane TIM translocation system > component Pam18 (4):
Dexi9A01G0006680, Dexi9B01G0006680, Dexi5A01G0005120, Dexi5B01G0006150

Protein translocation > mitochondrion > inner mitochondrion membrane TIM translocation system > component Tim44 (4):
- Dexi9A01G0004420
- Dexi5A01G0009780
- Dexi9B01G0004150
- Dexi5B01G0010100

Protein translocation > mitochondrion > inner mitochondrion membrane TIM translocation system > component Tim17 (8):
Dexi2A01G0032650, Dexi9A01G0032520, Dexi2B01G0031450, Dexi9B01G0025620, Dexi2A01G0032660, Dexi6B01G0010570, Dexi2B01G0031440, Dexi9B01G0031290

Protein translocation > mitochondrion > inner mitochondrion membrane TIM translocation system > component Tim23 (2):
- Dexi9A01G0049250
- DexiUA01G0006190

Protein translocation > mitochondrion > inner mitochondrion membrane TIM translocation system > component Tim21 (2):
Dexi9A01G0041110, Dexi9B01G0040220

Protein translocation > mitochondrion > inner mitochondrion membrane TIM translocation system > phosphatase component Tim50 (3):
- Dexi3A01G0019160
- Dexi3B01G0019610
- Dexi5B01G0027960

Protein translocation > mitochondrion > inner mitochondrion membrane TIM translocation system > component B14-7 (4):
- Dexi2B01G0012830
- Dexi2A01G0013750
- Dexi1B01G0024280
- Dexi1A01G0025410
